Ubiquinone biosynthesis in Pigmentiphaga aceris

Class: Cofactor biosynthesis. Proteins placed by automatic annotation (unreviewed entries).

Member: chorismate lyase (EC 4.1.3.40). Genes: ubiC (FXN63_20795, A0A5C0B269)
  chorismate = 4-hydroxybenzoate + pyruvate [RHEA:16505]
Member: 4-hydroxybenzoate polyprenyltransferase (EC 2.5.1.39). Genes: ubiA (FXN63_05760, A0A5C0ASX5)
  all-trans-octaprenyl diphosphate + 4-hydroxybenzoate = 4-hydroxy-3-(all-trans-octaprenyl)benzoate + diphosphate [RHEA:27782]
Member: 2-methoxy-6-polyprenyl-1,4-benzoquinol methylase (EC 2.1.1.201); demethylmenaquinone methyltransferase (EC 2.1.1.163). Genes: ubiE (FXN63_24305, A0A5C0B430)
  a 2-methoxy-6-(all-trans-polyprenyl)benzene-1,4-diol + S-adenosyl-L-methionine = a 5-methoxy-2-methyl-3-(all-trans-polyprenyl)benzene-1,4-diol + S-adenosyl-L-homocysteine + H(+) [RHEA:28286]
  a 2-demethylmenaquinol + S-adenosyl-L-methionine = a menaquinol + S-adenosyl-L-homocysteine + H(+) [RHEA:42640]
Member: 4-hydroxy-3-polyprenylbenzoate decarboxylase (EC 4.1.1.98). Genes: ubiD (FXN63_04760, A0A5C0AV52)
  a 4-hydroxy-3-(all-trans-polyprenyl)benzoate + H(+) = a 2-(all-trans-polyprenyl)phenol + CO2 [RHEA:41680]
Member: 3-demethylubiquinol 3-O-methyltransferase (EC 2.1.1.64); 2-polyprenyl-6-hydroxyphenol methylase (EC 2.1.1.222). Genes: ubiG (FXN63_05995, A0A5C0AT02)
  a 3-demethylubiquinol + S-adenosyl-L-methionine = a ubiquinol + S-adenosyl-L-homocysteine + H(+) [RHEA:44380]
  a 3-(all-trans-polyprenyl)benzene-1,2-diol + S-adenosyl-L-methionine = a 2-methoxy-6-(all-trans-polyprenyl)phenol + S-adenosyl-L-homocysteine + H(+) [RHEA:31411]
Member: 3-demethoxyubiquinol 3-hydroxylase (EC 1.14.99.60). Genes: coq7 (FXN63_04010, A0A5C0AUT9)
  a 5-methoxy-2-methyl-3-(all-trans-polyprenyl)benzene-1,4-diol + AH2 + O2 = a 3-demethylubiquinol + A + H2O [RHEA:50908]
Other members. Genes: FXN63_03490 (A0A5C0AS70), ubiM (FXN63_01895, A0A5C0AVP3), ubiJ (FXN63_24295, A0A5C0B3V0), ubiK (FXN63_26215, A0A5C0B3Y5), ubiB (FXN63_24290, A0A5C0B4N0), FXN63_21520 (A0A5C0B5I7)
